Cyanoamino acid metabolism - Rickettsia tillamookensis
KEGG pathway rtl00460
Organism: Rickettsia tillamookensis (Prokaryotes > Bacteria > Alphaproteobacteria > Rickettsia)
Projected from a reference pathway through KEGG orthologs, so not all of it need apply to this organism.
Class: Metabolism > Metabolism of other amino acids

Reactions
* Dhurrin => (S)-4-Hydroxymandelonitrile. Dhurrin + H2O <=> (S)-4-Hydroxymandelonitrile + beta-D-Glucose (R10035, EC 3.2.1.21). Catalysed by beta-glucosidase: nagZ (H6P87_01123).
* Glycine <=> L-Serine. 5,10-Methylenetetrahydrofolate + Glycine + H2O <=> Tetrahydrofolate + L-Serine (R00945, EC 2.1.2.1). Catalysed by glycine hydroxymethyltransferase: glyA (H6P87_01178).
* Prunasin => Mandelonitrile. Prunasin + H2O <=> Mandelonitrile + D-Glucose (R02558, EC 3.2.1.21). Catalysed by beta-glucosidase: nagZ.
* Amygdalin => Prunasin. Prunasin + D-Glucose <=> Amygdalin + H2O (R02985, EC 3.2.1.21). Catalysed by beta-glucosidase: nagZ.
* Lotaustralin => (2R)-2-Hydroxy-2-methylbutanenitrile. Lotaustralin + H2O <=> (2R)-2-Hydroxy-2-methylbutanenitrile + beta-D-Glucose (R10039, EC 3.2.1.21). Catalysed by beta-glucosidase: nagZ.
* Linamarin => Acetone cyanohydrin. Linamarin + H2O <=> Acetone cyanohydrin + beta-D-Glucose (R10040, EC 3.2.1.21). Catalysed by beta-glucosidase: nagZ.
